L-kynurenine degradation in Athelia psychrophila

Class: Amino-acid degradation. Proteins placed by automatic annotation (unreviewed entries).

Sub-pathway: L-alanine and anthranilate from L-kynurenine
Step 1 of 1: kynureninase (EC 3.7.1.3). Genes: BNA5 (FIBSPDRAFT_856566, A0A166N9J9)
  3-hydroxy-L-kynurenine + H2O = 3-hydroxyanthranilate + L-alanine + H(+) [RHEA:25143]
  L-kynurenine + H2O = anthranilate + L-alanine + H(+) [RHEA:16813]
